# Riboflavin metabolism - Faecalibacter bovis
KEGG pathway fbo00740
Organism: Faecalibacter bovis (Prokaryotes > Bacteria > Bacteroidota > Faecalibacter)
Projected from a reference pathway through KEGG orthologs, so not all of it need apply to this organism.
Class: Metabolism > Metabolism of cofactors and vitamins

[Riboflavin biosynthesis, plants and bacteria, GTP => riboflavin/FMN/FAD (module M00125, partly present)]
Step 1: GTP => 2,5-Diamino-6-(5-phospho-D-ribosylamino)pyrimidin-4(3H)-one. GTP + 4 H2O <=> Formate + 2,5-Diamino-6-(5-phospho-D-ribosylamino)pyrimidin-4(3H)-one + 2 Orthophosphate (R00425, EC 3.5.4.25). Catalysed by 3,4-dihydroxy 2-butanone 4-phosphate synthase / GTP cyclohydrolase II: ribB (J9309_02800).
Step 2: 2,5-Diamino-6-(5-phospho-D-ribosylamino)pyrimidin-4(3H)-one => 5-Amino-6-(5'-phosphoribosylamino)uracil. 2,5-Diamino-6-(5-phospho-D-ribosylamino)pyrimidin-4(3H)-one + H2O <=> 5-Amino-6-(5'-phosphoribosylamino)uracil + Ammonia (R03459, EC 3.5.4.26). Catalysed by diaminohydroxyphosphoribosylaminopyrimidine deaminase / 5-amino-6-(5-phosphoribosylamino)uracil reductase: ribD (J9309_13275).
Step 3: 5-Amino-6-(5'-phosphoribosylamino)uracil => 5-Amino-6-(5'-phospho-D-ribitylamino)uracil. 5-Amino-6-(5'-phospho-D-ribitylamino)uracil + NADP+ <=> 5-Amino-6-(5'-phosphoribosylamino)uracil + NADPH + H+ (R03458, EC 1.1.1.193). Catalysed by diaminohydroxyphosphoribosylaminopyrimidine deaminase / 5-amino-6-(5-phosphoribosylamino)uracil reductase: ribD.
Step 4: 5-Amino-6-(5'-phospho-D-ribitylamino)uracil => 5-Amino-6-(1-D-ribitylamino)uracil. Reaction R07280. No gene is listed for this step.
Step 5: New starting compound: D-Ribulose 5-phosphate => L-3,4-Dihydroxybutan-2-one 4-phosphate. D-Ribulose 5-phosphate <=> L-3,4-Dihydroxybutan-2-one 4-phosphate + Formate (R07281, EC 4.1.99.12). Catalysed by 3,4-dihydroxy 2-butanone 4-phosphate synthase / GTP cyclohydrolase II: ribB.
Step 6: 5-Amino-6-(1-D-ribitylamino)uracil + L-3,4-Dihydroxybutan-2-one 4-phosphate => 6,7-Dimethyl-8-(D-ribityl)lumazine. 5-Amino-6-(1-D-ribitylamino)uracil + L-3,4-Dihydroxybutan-2-one 4-phosphate <=> 6,7-Dimethyl-8-(D-ribityl)lumazine + 2 H2O + Orthophosphate (R04457, EC 2.5.1.78). Catalysed by 6,7-dimethyl-8-ribityllumazine synthase: J9309_06520.
Step 7: 6,7-Dimethyl-8-(D-ribityl)lumazine => Riboflavin. 2 6,7-Dimethyl-8-(D-ribityl)lumazine <=> Riboflavin + 5-Amino-6-(1-D-ribitylamino)uracil (R00066, EC 2.5.1.9). Catalysed by riboflavin synthase: J9309_05160.
Step 8: Riboflavin => FMN. ATP + Riboflavin <=> ADP + FMN (R00549, EC 2.7.1.26). Catalysed by riboflavin kinase / FMN adenylyltransferase: J9309_04840.
Step 9: FMN => FAD. ATP + FMN <=> Diphosphate + FAD (R00161, EC 2.7.7.2). Catalysed by riboflavin kinase / FMN adenylyltransferase: J9309_04840.
